Ribosome biogenesis in eukaryotes - Amycolatopsis rhabdoformis
KEGG pathway arhd03008
Organism: Amycolatopsis rhabdoformis (Prokaryotes > Bacteria > Actinomycetota > Amycolatopsis)
Derived from the reference map by orthology, which does not show that the pathway is active here.
Only part of this genome's gene assignments is listed here.
Class: Genetic Information Processing > Translation

Genes
rnc (VSH64_46940): ribonuclease III [K03685; EC 3.1.26.3]
orn (VSH64_24740): oligoribonuclease [K13288; EC 3.1.-.-]
